S phase

Organism: Lolium perenne
Source: Plant Reactome R-LPR-9675781; GO: mitotic S phase (GO:0000084)

Inferred computationally, by protein orthology, from the curated rice pathway; names of forms and residue numbers follow that pathway's proteins.

Parent pathway: Mitosis
Contains the pathways:
- Synthesis of DNA

Members (sub-pathways included) (33): KYUSg_chr1.18484, KYUSg_chr1.2577, KYUSg_chr1.35114, KYUSg_chr2.33452, KYUSg_chr2.45633, KYUSg_chr3.11747, KYUSg_chr3.39937, KYUSg_chr4.29439, KYUSg_chr4.33334, KYUSg_chr4.51273, KYUSg_chr5.26916, KYUSg_chr5.7086, KYUSg_chr6.2901, KYUSg_chr7.18812, KYUSg_contig_1181.330, KYUSg_scaffold_869.2054, LOC127293876, LOC127294447, LOC127294805, LOC127296841, LOC127299264, LOC127300000, LOC127300726, LOC127302456, LOC127302710, LOC127305152, LOC127319183, LOC127321173, LOC127336540, LOC127342732, LOC127344245, LOC127345166, LOC127345391